# Pyrimidine metabolism - Megasphaera hexanoica
KEGG pathway mhw00240
Organism: Megasphaera hexanoica (Prokaryotes > Bacteria > other Bacillota > Megasphaera)
Genes are placed on KEGG's reference pathway by orthology. The organism may not use every step.
Class: Metabolism > Nucleotide metabolism

## De novo pyrimidine biosynthesis, glutamine (+ PRPP) => UMP (module M00051, partly present)
1. L-Glutamine => Carbamoyl phosphate. 2 ATP + L-Glutamine + HCO3- + H2O <=> 2 ADP + Orthophosphate + L-Glutamate + Carbamoyl phosphate (R00575, EC 6.3.5.5). Catalysed by carbamoyl-phosphate synthase large subunit: ACT01_01025, ACT01_05590; carbamoyl-phosphate synthase small subunit: ACT01_01030.
2. Carbamoyl phosphate => N-Carbamoyl-L-aspartate. Carbamoyl phosphate + L-Aspartate <=> Orthophosphate + N-Carbamoyl-L-aspartate (R01397, EC 2.1.3.2). Catalysed by aspartate carbamoyltransferase catalytic subunit: ACT01_01040.
3. N-Carbamoyl-L-aspartate <=> (S)-Dihydroorotate. (S)-Dihydroorotate + H2O <=> N-Carbamoyl-L-aspartate (R01993, EC 3.5.2.3). Catalysed by dihydroorotase: ACT01_01035.
4. (S)-Dihydroorotate <=> Orotate. (S)-Dihydroorotate + NAD+ <=> Orotate + H+ + NADH (R01869, EC 1.3.1.14). Catalysed by dihydroorotate dehydrogenase electron transfer subunit: ACT01_09375; dihydroorotate dehydrogenase (NAD+) catalytic subunit: ACT01_09370.
5. Orotate + 5-Phospho-alpha-D-ribose 1-diphosphate <=> Orotidine 5'-phosphate. Orotidine 5'-phosphate + Diphosphate <=> Orotate + 5-Phospho-alpha-D-ribose 1-diphosphate (R01870, EC 2.4.2.10). Catalysed by orotate phosphoribosyltransferase: ACT01_01060.
6. Orotidine 5'-phosphate => UMP. Orotidine 5'-phosphate <=> UMP + CO2 (R00965, EC 4.1.1.23). Catalysed by orotidine-5'-phosphate decarboxylase: ACT01_01065.

## Pyrimidine degradation, uracil => beta-alanine, thymine => 3-aminoisobutanoate (module M00046, partly present)
1. Uracil <=> 5,6-Dihydrouracil. Reaction R00978 or R00977. No gene is listed for this step.
2. 5,6-Dihydrouracil <=> 3-Ureidopropionate. 5,6-Dihydrouracil + H2O <=> 3-Ureidopropionate (R02269, EC 3.5.2.2). Catalysed by dihydropyrimidinase: ACT01_13645.
3. 3-Ureidopropionate => beta-Alanine. 3-Ureidopropionate + H2O <=> beta-Alanine + CO2 + Ammonia (R00905, EC 3.5.1.6). Catalysed by beta-ureidopropionase: ACT01_13475, ACT01_12085.
4. New starting compound: Thymine <=> (R)-5,6-Dihydrothymine. Reaction R01415 or R11026. No gene is listed for this step.
5. (R)-5,6-Dihydrothymine <=> (R)-3-Ureidoisobutyrate. (R)-5,6-Dihydrothymine + H2O <=> (R)-3-Ureidoisobutyrate (R03055, EC 3.5.2.2). Catalysed by dihydropyrimidinase: ACT01_13645.
6. (R)-3-Ureidoisobutyrate => (R)-3-Amino-2-methylpropanoate. (R)-3-Ureidoisobutyrate + H2O <=> (R)-3-Amino-2-methylpropanoate + CO2 + Ammonia (R04666, EC 3.5.1.6). Catalysed by beta-ureidopropionase: ACT01_13475, ACT01_12085.

## Pyrimidine deoxyribonucleotide biosynthesis, UDP => dTTP (module M00938, partly present)
1. UDP => dUDP. dUDP + Thioredoxin disulfide + H2O <=> Thioredoxin + UDP (R02018, EC 1.17.4.1). Catalysed by ribonucleoside-diphosphate reductase alpha chain: ACT01_01590.
2. dUDP <=> dUTP. Reaction R02331. No gene is listed for this step.
3. dUTP => dUMP. dUTP + H2O <=> dUMP + Diphosphate (R02100, EC 3.6.1.23). Catalysed by dUTP diphosphatase: ACT01_07260, ACT01_10610, ACT01_08695, ACT01_06835.
4. dUMP => dTMP. dUMP + 5,10-Methylenetetrahydrofolate <=> Dihydrofolate + dTMP (R02101, EC 2.1.1.45). Catalysed by thymidylate synthase: ACT01_05550.
5. dTMP => dTDP. ATP + dTMP <=> ADP + dTDP (R02094, EC 2.7.4.9). Catalysed by dTMP kinase: ACT01_03180.
6. dTDP <=> dTTP. Reaction R02093. No gene is listed for this step.

## Pyrimidine ribonucleotide biosynthesis, UMP => UDP/UTP,CDP/CTP (module M00052, partly present)
1. UMP <=> UDP. ATP + UMP <=> ADP + UDP (R00158, EC 2.7.4.22). Catalysed by uridylate kinase: pyrH (ACT01_08000).
2. UDP <=> UTP. Reaction R00156. No gene is listed for this step.
3. UTP => CTP. ATP + UTP + Ammonia <=> ADP + Orthophosphate + CTP (R00571, EC 6.3.4.2). Catalysed by CTP synthase: ACT01_04505. Alternatively: ATP + UTP + L-Glutamine + H2O <=> ADP + Orthophosphate + CTP + L-Glutamate (R00573, EC 6.3.4.2). Catalysed by CTP synthase: ACT01_04505.
4. CTP <=> CDP. Reaction R00570. No gene is listed for this step.

## Further reactions
* Uracil => UMP. UMP + Diphosphate <=> Uracil + 5-Phospho-alpha-D-ribose 1-diphosphate (R00966, EC 2.4.2.9). Catalysed by uracil phosphoribosyltransferase: upp (ACT01_07445); pyrimidine operon attenuation protein / uracil phosphoribosyltransferase: ACT01_01600.
* UMP => Uridine. UMP + H2O <=> Uridine + Orthophosphate (R00963, EC 3.1.3.5). Catalysed by 5'/3'-nucleotidase: ACT01_04350; 5'-nucleotidase / UDP-sugar diphosphatase: ACT01_04560, ACT01_09100.
* Uridine => UMP. ATP + Uridine <=> ADP + UMP (R00964, EC 2.7.1.48). Catalysed by uridine kinase: ACT01_05275.
* Uridine => UMP. UTP + Uridine <=> UDP + UMP (R00967). Catalysed by uridine kinase: ACT01_05275.
* Uridine => UMP. GTP + Uridine <=> GDP + UMP (R00968, EC 2.7.1.48). Catalysed by uridine kinase: ACT01_05275.
* Uridine => UMP. ITP + Uridine <=> IDP + UMP (R00970). Catalysed by uridine kinase: ACT01_05275.
* Uridine <=> Uracil. Uridine + Orthophosphate <=> Uracil + alpha-D-Ribose 1-phosphate (R01876, EC 2.4.2.2, 2.4.2.3). Catalysed by pyrimidine-nucleoside phosphorylase: deoA (ACT01_07275); uridine phosphorylase: ACT01_04565; purine/pyrimidine-nucleoside phosphorylase: ACT01_03270.
* Uridine => UMP. dGTP + Uridine <=> dGDP + UMP (R01880). Catalysed by uridine kinase: ACT01_05275.
* Uridine => UMP. dTTP + Uridine <=> dTDP + UMP (R02097). Catalysed by uridine kinase: ACT01_05275.
* Uridine => UMP. dCTP + Uridine <=> dCDP + UMP (R02327). Catalysed by uridine kinase: ACT01_05275.
* Uridine => UMP. dUTP + Uridine <=> dUDP + UMP (R02332). Catalysed by uridine kinase: ACT01_05275.
* dUMP => dUDP. ATP + dUMP <=> ADP + dUDP (R02098, EC 2.7.4.9). Catalysed by dTMP kinase: ACT01_03180.
* dUMP => Deoxyuridine. dUMP + H2O <=> Deoxyuridine + Orthophosphate (R02102, EC 3.1.3.5, 3.1.3.89). Catalysed by 5'/3'-nucleotidase: ACT01_04350; 5'-deoxynucleotidase: ACT01_06730; 5'-nucleotidase / UDP-sugar diphosphatase: ACT01_04560, ACT01_09100.
* Deoxyuridine <=> Uracil. Deoxyuridine + Orthophosphate <=> Uracil + 2-Deoxy-D-ribose 1-phosphate (R02484, EC 2.4.2.2, 2.4.2.3). Catalysed by pyrimidine-nucleoside phosphorylase: deoA; uridine phosphorylase: ACT01_04565.
* dTMP => Thymidine. dTMP + H2O <=> Thymidine + Orthophosphate (R01569, EC 3.1.3.5, 3.1.3.89). Catalysed by 5'/3'-nucleotidase: ACT01_04350; 5'-deoxynucleotidase: ACT01_06730; 5'-nucleotidase / UDP-sugar diphosphatase: ACT01_04560, ACT01_09100.
* Thymidine <=> Thymine + 2-Deoxy-D-ribose 1-phosphate. Thymidine + Orthophosphate <=> Thymine + 2-Deoxy-D-ribose 1-phosphate (R01570, EC 2.4.2.2). Catalysed by pyrimidine-nucleoside phosphorylase: deoA; purine/pyrimidine-nucleoside phosphorylase: ACT01_03270.
* dTTP => dTMP. dTTP + H2O <=> dTMP + Diphosphate (R11323, EC 3.6.1.-). Catalysed by nucleoside triphosphate pyrophosphatase: ACT01_09530.
* UTP => UMP. UTP + H2O <=> UMP + Diphosphate (R00662, EC 3.6.1.-). Catalysed by nucleoside triphosphate pyrophosphatase: ACT01_09530.
* UTP => dUTP. UTP + Formate <=> dUTP + CO2 + H2O (R11635, EC 1.1.98.6). Catalysed by ribonucleoside-triphosphate reductase (formate): ACT01_06875, ACT01_03070.
* CTP => CMP. CTP + H2O <=> CMP + Diphosphate (R00515, EC 3.6.1.-). Catalysed by nucleoside triphosphate pyrophosphatase: ACT01_09530.
* Cytosine <=> Cytidine. Cytidine + Orthophosphate <=> Cytosine + alpha-D-Ribose 1-phosphate (R02296, EC 2.4.2.2). Catalysed by pyrimidine-nucleoside phosphorylase: deoA; purine/pyrimidine-nucleoside phosphorylase: ACT01_03270.
* Cytidine => CMP. ATP + Cytidine <=> ADP + CMP (R00513, EC 2.7.1.48). Catalysed by uridine kinase: ACT01_05275.
* CMP => Cytidine. CMP + H2O <=> Cytidine + Orthophosphate (R00511, EC 3.1.3.5). Catalysed by 5'/3'-nucleotidase: ACT01_04350; 5'-nucleotidase / UDP-sugar diphosphatase: ACT01_04560, ACT01_09100.
* Cytidine => CMP. UTP + Cytidine <=> UDP + CMP (R00516). Catalysed by uridine kinase: ACT01_05275.
* CMP <=> CDP. ATP + CMP <=> ADP + CDP (R00512, EC 2.7.4.25). Catalysed by CMP/dCMP kinase: ACT01_01365.
* CDP => dCDP. dCDP + Thioredoxin disulfide + H2O <=> Thioredoxin + CDP (R02024, EC 1.17.4.1). Catalysed by ribonucleoside-diphosphate reductase alpha chain: ACT01_01590.
* dCMP => Deoxycytidine. dCMP + H2O <=> Deoxycytidine + Orthophosphate (R01664, EC 3.1.3.5, 3.1.3.89). Catalysed by 5'/3'-nucleotidase: ACT01_04350; 5'-deoxynucleotidase: ACT01_06730; 5'-nucleotidase / UDP-sugar diphosphatase: ACT01_04560, ACT01_09100.
* dCMP <=> dCDP. ATP + dCMP <=> ADP + dCDP (R01665, EC 2.7.4.25). Catalysed by CMP/dCMP kinase: ACT01_01365.
* Deoxycytidine => Deoxyuridine. Deoxycytidine + H2O <=> Deoxyuridine + Ammonia (R02485, EC 3.5.4.5). Catalysed by cytidine deaminase: ACT01_10005.
* dCTP => dUTP. dCTP + H2O <=> dUTP + Ammonia (R02325, EC 3.5.4.13). Catalysed by dCTP deaminase: ACT01_10765.
* Cytidine => CMP. GTP + Cytidine <=> GDP + CMP (R00517, EC 2.7.1.48). Catalysed by uridine kinase: ACT01_05275.
* Cytidine => CMP. dATP + Cytidine <=> dADP + CMP (R01548). Catalysed by uridine kinase: ACT01_05275.
* Cytidine => Uridine. Cytidine + H2O <=> Uridine + Ammonia (R01878, EC 3.5.4.5). Catalysed by cytidine deaminase: ACT01_10005.
* Cytidine => CMP. dGTP + Cytidine <=> dGDP + CMP (R02091). Catalysed by uridine kinase: ACT01_05275.
* Cytidine => CMP. dCTP + Cytidine <=> dCDP + CMP (R02371). Catalysed by uridine kinase: ACT01_05275.
* Cytidine => CMP. dUTP + Cytidine <=> dUDP + CMP (R02372). Catalysed by uridine kinase: ACT01_05275.
* CTP => dCTP. CTP + Formate <=> dCTP + CO2 + H2O (R11636, EC 1.1.98.6). Catalysed by ribonucleoside-triphosphate reductase (formate): ACT01_06875, ACT01_03070.
* 3'-UMP => Uridine. 3'-UMP + H2O <=> Uridine + Orthophosphate (R01877, EC 3.1.3.6). Catalysed by 5'/3'-nucleotidase: ACT01_04350.
* 3'-CMP => Cytidine. 3'-CMP + H2O <=> Cytidine + Orthophosphate (R02370, EC 3.1.3.6). Catalysed by 5'/3'-nucleotidase: ACT01_04350.

## Compounds on the reference map, across all species
UDP; DNA; RNA; CMP; CTP; L-Glutamine; UTP; Urea; beta-Alanine; UMP; Uracil; CDP; 5-Phospho-alpha-D-ribose 1-diphosphate; Carbamoyl phosphate; Thymine; Thymidine; 3-Oxopropanoate; dCMP; Orotate; Uridine; (S)-Dihydroorotate; dTDP; dTMP; dUMP; Cytosine; Malonate; 5,6-Dihydrouracil; N-Carbamoyl-L-aspartate; dCTP; dTTP; dUTP; Cytidine; Deoxyuridine; 2-Deoxy-D-ribose 1-phosphate; dCDP; Barbiturate; Deoxycytidine; 3',5'-Cyclic CMP; 3-Hydroxypropanoate; Orotidine 5'-phosphate; Pseudouridine 5'-phosphate; (R)-3-Amino-2-methylpropanoate; dUDP; 3'-UMP; Carbamate; Pseudouridine; Methylmalonate; 2',3'-Cyclic CMP; 2',3'-Cyclic UMP; 5-Methylcytosine; 3-Ureidopropionate; 5-Hydroxymethyldeoxycytidylate; 5-Methylbarbiturate; 3'-CMP; P1,P4-Bis(5'-uridyl) tetraphosphate; 2'-Deoxy-5-hydroxymethylcytidine-5'-diphosphate; 2'-Deoxy-5-hydroxymethylcytidine-5'-triphosphate; 3-Oxo-3-ureidopropanoate; (Z)-3-Ureidoacrylate peracid; (Z)-3-Peroxyaminoacrylate; Aminoacrylate; Ureidoacrylate; 3-Oxo-3-ureidoisobutyrate; (R)-5,6-Dihydrothymine; (R)-3-Ureidoisobutyrate; 3',5'-Cyclic UMP

## Related pathways
* Pentose phosphate pathway; Arginine biosynthesis; Alanine, aspartate and glutamate metabolism; Valine, leucine and isoleucine degradation; beta-Alanine metabolism
